Pathway: Vitamin B6 metabolism - Streptomyces explomaris
KEGG pathway sexp00750
Organism: Streptomyces explomaris (Prokaryotes > Bacteria > Actinomycetota > Streptomyces)
Projected from a reference pathway through KEGG orthologs, so not all of it need apply to this organism.
Only part of this genome's gene assignments is listed here.
Class: Metabolism > Metabolism of cofactors and vitamins

## Reactions
- 2-Oxo-3-hydroxy-4-phosphobutanoate <=> O-Phospho-4-hydroxy-L-threonine. O-Phospho-4-hydroxy-L-threonine + 2-Oxoglutarate <=> 2-Oxo-3-hydroxy-4-phosphobutanoate + L-Glutamate (R05085, EC 2.6.1.52). Catalysed by phosphoserine aminotransferase: serC (SLV14_003145).
- D-Ribose 5-phosphate + D-Glyceraldehyde 3-phosphate + L-Glutamine => Pyridoxal phosphate. D-Ribose 5-phosphate + D-Glyceraldehyde 3-phosphate + L-Glutamine <=> Pyridoxal phosphate + L-Glutamate + 3 H2O + Orthophosphate (R10089, EC 4.3.3.6). Catalysed by pyridoxal 5'-phosphate synthase pdxS subunit: pdxS (SLV14_006487); pyridoxal 5'-phosphate synthase pdxT subunit: pdxT (SLV14_006488).
- O-Phospho-4-hydroxy-L-threonine => 4-Hydroxy-L-threonine. O-Phospho-4-hydroxy-L-threonine + H2O <=> 4-Hydroxy-L-threonine + Orthophosphate (R05086, EC 4.2.3.1). Catalysed by threonine synthase: thrC (SLV14_002491), thrC (SLV14_003200).

## Modules complete in this genome
- Pyridoxal phosphate biosynthesis, R5P + glyceraldehyde-3P + glutamine => pyridoxal-P (M00916)
